Proline degradation in Duganella dendranthematis AF9R3

Genome GCF_012849375.1 (Betaproteobacteria); 2 of 2 orthologous groups present.

- AdhE, Succinate-semialdehyde dehydrogenase (COG1012; EC 1.2.1.16): HH213_RS00975 (WP_169110200.1, 503 aa), HH213_RS07005 (WP_169111682.1, 681 aa), HH213_RS07950 (WP_169111893.1, 493 aa), HH213_RS09025 (WP_174864402.1, 493 aa), HH213_RS10030 (WP_169112163.1, 477 aa), HH213_RS11030 (WP_169112279.1, 476 aa), HH213_RS11055 (WP_110846021.1, 465 aa), HH213_RS11450 (WP_169112330.1, 484 aa), HH213_RS16150 (WP_169112883.1, 525 aa), HH213_RS16735 (WP_169115234.1, 783 aa), HH213_RS16800 (WP_161043643.1, 497 aa), HH213_RS21025 (WP_169113521.1, 481 aa), HH213_RS28920 (WP_169114640.1, 522 aa)
  (1) succinate semialdehyde + NADP(+) + H2O = succinate + NADPH + 2 H(+). (2) succinate semialdehyde + NAD(+) + H2O = succinate + NADH + 2 H(+)
- PutA, Proline dehydrogenase (COG0506; EC 1.5.5.2): HH213_RS11260 (WP_169112309.1, 1216 aa)
  L-proline + a quinone = (S)-1-pyrroline-5-carboxylate + a quinol + H(+)
